Clusters of the STRING functional association network
Organism: Chondrus crispus
Each line gives the genes, then the name.

R7Q1C8_CHOCR, R7Q3Q0_CHOCR, R7Q3U2_CHOCR, R7Q3Y1_CHOCR, R7Q5A8_CHOCR, R7Q5W1_CHOCR, R7Q611_CHOCR, R7Q6U2_CHOCR, R7Q7D4_CHOCR, R7Q8H9_CHOCR, R7Q912_CHOCR, R7Q943_CHOCR, R7Q9G0_CHOCR, R7QAK8_CHOCR, R7QAS3_CHOCR, R7QBM7_CHOCR, R7QBS4_CHOCR, R7QBW3_CHOCR, R7QCX9_CHOCR, R7QDJ8_CHOCR, R7QEN2_CHOCR, R7QEQ2_CHOCR, R7QET7_CHOCR, R7QF44_CHOCR, R7QF47_CHOCR, R7QF84_CHOCR, R7QFB2_CHOCR, R7QFN2_CHOCR, R7QGF1_CHOCR, R7QH33_CHOCR, R7QH52_CHOCR, R7QHL2_CHOCR, R7QI90_CHOCR, R7QID4_CHOCR, R7QIR8_CHOCR, R7QIU3_CHOCR, R7QJ20_CHOCR, R7QJG2_CHOCR, R7QJT3_CHOCR, R7QKA8_CHOCR, R7QKJ0_CHOCR, R7QL59_CHOCR, R7QL74_CHOCR, R7QLF9_CHOCR, R7QLW7_CHOCR, R7QM32_CHOCR, R7QNW1_CHOCR, R7QP42_CHOCR, R7QQ73_CHOCR, R7QQJ8_CHOCR, R7QQR5_CHOCR, R7QRG5_CHOCR, R7QS83_CHOCR, R7QSH2_CHOCR, R7QSV0_CHOCR, R7QVF7_CHOCR, S0F363_CHOCR -> Protein folding, and Protein disulfide isomerase activity
R7Q1C8_CHOCR, R7Q3Y1_CHOCR, R7Q5A8_CHOCR, R7Q5W1_CHOCR, R7Q611_CHOCR, R7Q6U2_CHOCR, R7Q7D4_CHOCR, R7Q8H9_CHOCR, R7Q912_CHOCR, R7Q9G0_CHOCR, R7QAK8_CHOCR, R7QBM7_CHOCR, R7QBW3_CHOCR, R7QCX9_CHOCR, R7QDJ8_CHOCR, R7QEN2_CHOCR, R7QEQ2_CHOCR, R7QET7_CHOCR, R7QF44_CHOCR, R7QF47_CHOCR, R7QF84_CHOCR, R7QFN2_CHOCR, R7QGF1_CHOCR, R7QH33_CHOCR, R7QH52_CHOCR, R7QHL2_CHOCR, R7QI90_CHOCR, R7QID4_CHOCR, R7QIR8_CHOCR, R7QIU3_CHOCR, R7QJT3_CHOCR, R7QL59_CHOCR, R7QLF9_CHOCR, R7QLW7_CHOCR, R7QM32_CHOCR, R7QNW1_CHOCR, R7QP42_CHOCR, R7QQJ8_CHOCR, R7QS83_CHOCR, R7QSH2_CHOCR, R7QSV0_CHOCR, R7QVF7_CHOCR, S0F363_CHOCR -> Protein folding, and DnaJ domain
R7Q3Y1_CHOCR, R7Q5A8_CHOCR, R7Q5W1_CHOCR, R7Q611_CHOCR, R7Q6U2_CHOCR, R7Q8H9_CHOCR, R7Q912_CHOCR, R7Q9G0_CHOCR, R7QAK8_CHOCR, R7QBM7_CHOCR, R7QBW3_CHOCR, R7QCX9_CHOCR, R7QDJ8_CHOCR, R7QEQ2_CHOCR, R7QET7_CHOCR, R7QF47_CHOCR, R7QF84_CHOCR, R7QFN2_CHOCR, R7QGF1_CHOCR, R7QH33_CHOCR, R7QH52_CHOCR, R7QHL2_CHOCR, R7QI90_CHOCR, R7QID4_CHOCR, R7QIR8_CHOCR, R7QIU3_CHOCR, R7QJT3_CHOCR, R7QL59_CHOCR, R7QLF9_CHOCR, R7QLW7_CHOCR, R7QM32_CHOCR, R7QNW1_CHOCR, R7QQJ8_CHOCR, R7QS83_CHOCR, R7QSH2_CHOCR, R7QSV0_CHOCR, R7QVF7_CHOCR, S0F363_CHOCR -> Protein folding, and Chaperone DnaJ, C-terminal
R7Q3Y1_CHOCR, R7Q5A8_CHOCR, R7Q611_CHOCR, R7Q8H9_CHOCR, R7Q9G0_CHOCR, R7QCX9_CHOCR, R7QET7_CHOCR, R7QF84_CHOCR, R7QH33_CHOCR, R7QI90_CHOCR, R7QIR8_CHOCR, R7QLF9_CHOCR, R7QM32_CHOCR, R7QQJ8_CHOCR, R7QSV0_CHOCR -> Mixed, incl. Hsp90 protein, and Chaperone binding
R7Q5A8_CHOCR, R7Q611_CHOCR, R7Q8H9_CHOCR, R7Q9G0_CHOCR, R7QCX9_CHOCR, R7QF84_CHOCR, R7QH33_CHOCR, R7QI90_CHOCR, R7QLF9_CHOCR, R7QQJ8_CHOCR -> Mixed, incl. HSP90 chaperone cycle for steroid hormone receptors (SHR) in the presence of ligand, and Heat shock protein 70 family
R7Q5A8_CHOCR, R7Q8H9_CHOCR, R7Q9G0_CHOCR, R7QF84_CHOCR, R7QLF9_CHOCR -> Heat shock protein 70 family, and DnaJ C terminal domain
R7Q5W1_CHOCR, R7Q912_CHOCR, R7QDJ8_CHOCR, R7QEQ2_CHOCR, R7QF47_CHOCR, R7QFN2_CHOCR, R7QGF1_CHOCR, R7QH52_CHOCR, R7QHL2_CHOCR, R7QID4_CHOCR, R7QIU3_CHOCR, R7QJT3_CHOCR, R7QL59_CHOCR, R7QLW7_CHOCR, R7QNW1_CHOCR, R7QS83_CHOCR, R7QSH2_CHOCR, R7QVF7_CHOCR, S0F363_CHOCR -> Mixed, incl. ATP-dependent protein folding chaperone, and Chaperone DnaJ, C-terminal
R7Q912_CHOCR, R7QDJ8_CHOCR, R7QFN2_CHOCR, R7QGF1_CHOCR, R7QH52_CHOCR, R7QHL2_CHOCR, R7QID4_CHOCR, R7QIU3_CHOCR, R7QJT3_CHOCR, R7QLW7_CHOCR, R7QNW1_CHOCR, R7QSH2_CHOCR, S0F363_CHOCR -> ATP-dependent protein folding chaperone, and GrpE
R7QFN2_CHOCR, R7QGF1_CHOCR, R7QH52_CHOCR, R7QID4_CHOCR, R7QJT3_CHOCR, R7QLW7_CHOCR, R7QSH2_CHOCR -> Mixed, incl. MreB/Mbl protein, and GrpE
R7Q3Q0_CHOCR, R7Q3U2_CHOCR, R7Q943_CHOCR, R7QAS3_CHOCR, R7QBS4_CHOCR, R7QFB2_CHOCR, R7QJ20_CHOCR, R7QJG2_CHOCR, R7QKA8_CHOCR, R7QKJ0_CHOCR, R7QQ73_CHOCR, R7QQR5_CHOCR -> Protein disulfide isomerase activity, and Cellular response to unfolded protein
R7Q3U2_CHOCR, R7Q943_CHOCR, R7QJG2_CHOCR, R7QKJ0_CHOCR, R7QQ73_CHOCR -> Endoplasmic reticulum chaperone complex, and Hsp70 protein
R7Q2X1_CHOCR, R7Q4R4_CHOCR, R7Q6U3_CHOCR, R7QBC2_CHOCR, R7QD55_CHOCR, R7QDI5_CHOCR, R7QFV6_CHOCR, R7QGS2_CHOCR, R7QJE2_CHOCR, R7QPW2_CHOCR, R7QQU1_CHOCR, R7QR52_CHOCR, R7QVI7_CHOCR -> Chaperonin-mediated protein folding
R7Q2X1_CHOCR, R7QBC2_CHOCR, R7QDI5_CHOCR, R7QGS2_CHOCR, R7QQU1_CHOCR, R7QVI7_CHOCR -> Chaperonin TCP-1, conserved site
R7Q3R0_CHOCR, R7Q3S6_CHOCR, R7Q4T2_CHOCR, R7Q6C3_CHOCR, R7Q6P8_CHOCR, R7Q7W0_CHOCR, R7Q816_CHOCR, R7Q8K5_CHOCR, R7Q9Y2_CHOCR, R7QB91_CHOCR, R7QBZ8_CHOCR, R7QCD3_CHOCR, R7QCG6_CHOCR, R7QHE4_CHOCR, R7QI29_CHOCR, R7QJY8_CHOCR, R7QL08_CHOCR, R7QLF4_CHOCR, R7QML3_CHOCR, R7QMN6_CHOCR, R7QMP1_CHOCR, R7QPG8_CHOCR, R7QQ38_CHOCR, R7QR17_CHOCR, R7QRJ3_CHOCR, R7QRM0_CHOCR, R7QRS8_CHOCR, R7QSN3_CHOCR, R7QSU1_CHOCR, R7QUP2_CHOCR, S0F3W0_CHOCR -> Mixed, incl. Mitochondrial calcium ion transport, and ClpP, Ser active site
R7Q3R0_CHOCR, R7Q3S6_CHOCR, R7Q4T2_CHOCR, R7Q7W0_CHOCR, R7Q8K5_CHOCR, R7QBZ8_CHOCR, R7QCD3_CHOCR, R7QCG6_CHOCR, R7QI29_CHOCR, R7QJY8_CHOCR, R7QML3_CHOCR, R7QQ38_CHOCR, R7QR17_CHOCR, R7QRJ3_CHOCR, R7QRM0_CHOCR, R7QRS8_CHOCR, R7QSU1_CHOCR -> Mitochondrial calcium ion transport, and Rhomboid family
R7Q3R0_CHOCR, R7Q4T2_CHOCR, R7Q7W0_CHOCR, R7QBZ8_CHOCR, R7QCD3_CHOCR, R7QCG6_CHOCR, R7QI29_CHOCR, R7QML3_CHOCR, R7QQ38_CHOCR, R7QR17_CHOCR, R7QRM0_CHOCR, R7QRS8_CHOCR -> Mitochondrial calcium ion transport
R7Q4T2_CHOCR, R7QBZ8_CHOCR, R7QCD3_CHOCR, R7QCG6_CHOCR, R7QQ38_CHOCR, R7QRM0_CHOCR, R7QRS8_CHOCR -> Mitochondrial calcium ion transport
R7Q325_CHOCR, R7Q3B7_CHOCR, R7Q674_CHOCR, R7Q689_CHOCR, R7Q697_CHOCR, R7Q712_CHOCR, R7Q7E4_CHOCR, R7Q7T3_CHOCR, R7Q7Z0_CHOCR, R7Q857_CHOCR, R7Q8B4_CHOCR, R7Q8F1_CHOCR, R7Q968_CHOCR, R7QBF5_CHOCR, R7QC29_CHOCR, R7QC50_CHOCR, R7QCC6_CHOCR, R7QCQ3_CHOCR, R7QCS4_CHOCR, R7QD96_CHOCR, R7QDX6_CHOCR, R7QFT3_CHOCR, R7QG40_CHOCR, R7QHE3_CHOCR, R7QHG8_CHOCR, R7QIG4_CHOCR, R7QJN3_CHOCR, R7QK75_CHOCR, R7QKP4_CHOCR, R7QMX8_CHOCR, R7QN89_CHOCR, R7QNJ5_CHOCR, R7QNP2_CHOCR, R7QPF2_CHOCR, R7QPF3_CHOCR, R7QQ26_CHOCR, R7QUX6_CHOCR -> Cytosolic large ribosomal subunit, and Ribosomal protein L24e-related
R7Q6C3_CHOCR, R7Q816_CHOCR, R7Q9Y2_CHOCR, R7QB91_CHOCR, R7QHE4_CHOCR, R7QL08_CHOCR, R7QLF4_CHOCR, R7QMN6_CHOCR, R7QSN3_CHOCR, R7QUP2_CHOCR, S0F3W0_CHOCR -> ClpP, Ser active site, and Clp ATPase, C-terminal
R7Q816_CHOCR, R7QL08_CHOCR, R7QLF4_CHOCR, R7QMN6_CHOCR, R7QUP2_CHOCR -> ClpP, Ser active site, and Clp protease, ATP-binding subunit ClpX
R7Q3B7_CHOCR, R7Q674_CHOCR, R7Q689_CHOCR, R7Q697_CHOCR, R7Q7E4_CHOCR, R7Q7T3_CHOCR, R7Q857_CHOCR, R7Q8F1_CHOCR, R7Q968_CHOCR, R7QBF5_CHOCR, R7QC29_CHOCR, R7QC50_CHOCR, R7QCQ3_CHOCR, R7QCS4_CHOCR, R7QD96_CHOCR, R7QFT3_CHOCR, R7QG40_CHOCR, R7QHE3_CHOCR, R7QHG8_CHOCR, R7QJN3_CHOCR, R7QK75_CHOCR, R7QKP4_CHOCR, R7QMX8_CHOCR, R7QN89_CHOCR, R7QNJ5_CHOCR, R7QNP2_CHOCR, R7QPF3_CHOCR, R7QQ26_CHOCR, R7QUX6_CHOCR -> Cytosolic large ribosomal subunit, and Ribosomal protein L24e-related
R7Q682_CHOCR, R7Q6C2_CHOCR, R7Q6D7_CHOCR, R7Q6G6_CHOCR, R7Q802_CHOCR, R7QC60_CHOCR, R7QDQ1_CHOCR, R7QFS4_CHOCR, R7QGG0_CHOCR, R7QGL9_CHOCR, R7QH43_CHOCR, R7QHX2_CHOCR, R7QJV4_CHOCR, R7QLR6_CHOCR, R7QMF9_CHOCR, R7QRA6_CHOCR, R7QSY8_CHOCR, S0F2S5_CHOCR -> Protein targeting to mitochondrion, and Erv1 / Alr family
R7Q6C2_CHOCR, R7Q6D7_CHOCR, R7Q802_CHOCR, R7QC60_CHOCR, R7QDQ1_CHOCR, R7QGG0_CHOCR, R7QGL9_CHOCR, R7QH43_CHOCR, R7QHX2_CHOCR, R7QJV4_CHOCR, R7QSY8_CHOCR, S0F2S5_CHOCR -> Protein import into mitochondrial matrix, and Erv1 / Alr family
R7Q3B7_CHOCR, R7Q674_CHOCR, R7Q689_CHOCR, R7Q697_CHOCR, R7Q7E4_CHOCR, R7Q7T3_CHOCR, R7Q857_CHOCR, R7Q8F1_CHOCR, R7Q968_CHOCR, R7QBF5_CHOCR, R7QC50_CHOCR, R7QCQ3_CHOCR, R7QG40_CHOCR, R7QHE3_CHOCR, R7QHG8_CHOCR, R7QJN3_CHOCR, R7QK75_CHOCR, R7QKP4_CHOCR, R7QMX8_CHOCR, R7QN89_CHOCR, R7QNJ5_CHOCR, R7QNP2_CHOCR, R7QQ26_CHOCR, R7QUX6_CHOCR -> Cytosolic large ribosomal subunit, and Ribosomal protein L24e-related
R7Q6D7_CHOCR, R7Q802_CHOCR, R7QGL9_CHOCR, R7QH43_CHOCR, R7QSY8_CHOCR -> Protein import into mitochondrial matrix
R7Q674_CHOCR, R7Q697_CHOCR, R7Q7T3_CHOCR, R7Q968_CHOCR, R7QBF5_CHOCR, R7QC50_CHOCR, R7QG40_CHOCR, R7QKP4_CHOCR, R7QMX8_CHOCR, R7QQ26_CHOCR, R7QUX6_CHOCR -> Cytosolic large ribosomal subunit, and Ribosomal protein L23/L15e core domain superfamily
R7Q682_CHOCR, R7Q6G6_CHOCR, R7QLR6_CHOCR, R7QMF9_CHOCR, R7QRA6_CHOCR -> SAM complex, and Cristae formation
GST1, GST2, ccdA, ccsA, ccsB, bas1, trxA, R7Q1G0_CHOCR, R7Q2K1_CHOCR, R7Q2R6_CHOCR, R7Q3N0_CHOCR, R7Q3P5_CHOCR, R7Q592_CHOCR, R7Q5I9_CHOCR, R7Q6I0_CHOCR, R7Q704_CHOCR, R7Q744_CHOCR, R7Q7K6_CHOCR, R7Q7K7_CHOCR, R7QA15_CHOCR, R7QAC7_CHOCR, R7QAF3_CHOCR, R7QBL2_CHOCR, R7QBM3_CHOCR, R7QBP3_CHOCR, R7QC30_CHOCR, R7QCE3_CHOCR, R7QCZ5_CHOCR, R7QD07_CHOCR, R7QD36_CHOCR, R7QEF2_CHOCR, R7QEG5_CHOCR, R7QES6_CHOCR, R7QF53_CHOCR, R7QFE0_CHOCR, R7QFJ3_CHOCR, R7QFK1_CHOCR, R7QGH4_CHOCR, R7QGP5_CHOCR, R7QGR8_CHOCR, R7QGT1_CHOCR, R7QI02_CHOCR, R7QI16_CHOCR, R7QJ27_CHOCR, R7QJE8_CHOCR, R7QJF1_CHOCR, R7QJF9_CHOCR, R7QKJ2_CHOCR, R7QLG6_CHOCR, R7QLL5_CHOCR, R7QLM8_CHOCR, R7QMD7_CHOCR, R7QNT9_CHOCR, R7QPI7_CHOCR, R7QQ00_CHOCR, R7QR69_CHOCR, R7QR73_CHOCR, R7QRX2_CHOCR, R7QRY5_CHOCR -> Thioredoxin-like superfamily, and Glutathione metabolism
GST1, GST2, bas1, trxA, R7Q1G0_CHOCR, R7Q2K1_CHOCR, R7Q2R6_CHOCR, R7Q3N0_CHOCR, R7Q3P5_CHOCR, R7Q5I9_CHOCR, R7Q6I0_CHOCR, R7Q744_CHOCR, R7Q7K6_CHOCR, R7Q7K7_CHOCR, R7QA15_CHOCR, R7QAC7_CHOCR, R7QAF3_CHOCR, R7QBL2_CHOCR, R7QBM3_CHOCR, R7QBP3_CHOCR, R7QC30_CHOCR, R7QCE3_CHOCR, R7QCZ5_CHOCR, R7QD07_CHOCR, R7QEF2_CHOCR, R7QEG5_CHOCR, R7QES6_CHOCR, R7QF53_CHOCR, R7QFE0_CHOCR, R7QFJ3_CHOCR, R7QFK1_CHOCR, R7QGH4_CHOCR, R7QGP5_CHOCR, R7QGT1_CHOCR, R7QI02_CHOCR, R7QI16_CHOCR, R7QJE8_CHOCR, R7QJF1_CHOCR, R7QJF9_CHOCR, R7QKJ2_CHOCR, R7QLG6_CHOCR, R7QLL5_CHOCR, R7QLM8_CHOCR, R7QMD7_CHOCR, R7QNT9_CHOCR, R7QPI7_CHOCR, R7QQ00_CHOCR, R7QR69_CHOCR, R7QR73_CHOCR, R7QRX2_CHOCR, R7QRY5_CHOCR -> Mixed, incl. Glutathione metabolism, and Detoxification of Reactive Oxygen Species
GST1, GST2, bas1, trxA, R7Q2K1_CHOCR, R7Q2R6_CHOCR, R7Q3N0_CHOCR, R7Q3P5_CHOCR, R7Q5I9_CHOCR, R7Q6I0_CHOCR, R7Q744_CHOCR, R7QA15_CHOCR, R7QAC7_CHOCR, R7QBL2_CHOCR, R7QBP3_CHOCR, R7QC30_CHOCR, R7QCE3_CHOCR, R7QCZ5_CHOCR, R7QD07_CHOCR, R7QEF2_CHOCR, R7QES6_CHOCR, R7QFE0_CHOCR, R7QFJ3_CHOCR, R7QGH4_CHOCR, R7QGT1_CHOCR, R7QI02_CHOCR, R7QI16_CHOCR, R7QJE8_CHOCR, R7QJF9_CHOCR, R7QKJ2_CHOCR, R7QLG6_CHOCR, R7QLL5_CHOCR, R7QLM8_CHOCR, R7QMD7_CHOCR, R7QNT9_CHOCR, R7QQ00_CHOCR, R7QR69_CHOCR, R7QRX2_CHOCR, R7QRY5_CHOCR -> Glutathione metabolism, and Detoxification of Reactive Oxygen Species
bas1, trxA, R7Q2K1_CHOCR, R7Q2R6_CHOCR, R7Q3P5_CHOCR, R7QA15_CHOCR, R7QBL2_CHOCR, R7QBP3_CHOCR, R7QC30_CHOCR, R7QCE3_CHOCR, R7QCZ5_CHOCR, R7QFE0_CHOCR, R7QFJ3_CHOCR, R7QGH4_CHOCR, R7QGT1_CHOCR, R7QI02_CHOCR, R7QJF9_CHOCR, R7QLL5_CHOCR, R7QQ00_CHOCR, R7QR69_CHOCR, R7QRY5_CHOCR -> Detoxification of Reactive Oxygen Species, and Oxidoreductase activity, acting on a sulfur group of donors, disulfide as acceptor
bas1, trxA, R7Q2K1_CHOCR, R7Q2R6_CHOCR, R7Q3P5_CHOCR, R7QA15_CHOCR, R7QBL2_CHOCR, R7QBP3_CHOCR, R7QC30_CHOCR, R7QFE0_CHOCR, R7QGT1_CHOCR, R7QJF9_CHOCR, R7QLL5_CHOCR -> Protein repair, and Thioredoxin
bas1, trxA, R7Q2K1_CHOCR, R7QBP3_CHOCR, R7QJF9_CHOCR, R7QLL5_CHOCR -> Mixed, incl. Thioredoxin, and Protein-disulfide reductase (NAD(P)) activity
R7Q2R6_CHOCR, R7QBL2_CHOCR, R7QC30_CHOCR, R7QFE0_CHOCR, R7QGT1_CHOCR -> Protein repair
R7QCE3_CHOCR, R7QI02_CHOCR, R7QQ00_CHOCR, R7QR69_CHOCR, R7QRY5_CHOCR -> Superoxide dismutase activity
GST1, GST2, R7Q3N0_CHOCR, R7Q5I9_CHOCR, R7Q6I0_CHOCR, R7Q744_CHOCR, R7QAC7_CHOCR, R7QD07_CHOCR, R7QEF2_CHOCR, R7QI16_CHOCR, R7QJE8_CHOCR, R7QKJ2_CHOCR, R7QLM8_CHOCR, R7QMD7_CHOCR, R7QNT9_CHOCR, R7QRX2_CHOCR -> Glutathione metabolism
GST2, R7Q3N0_CHOCR, R7Q5I9_CHOCR, R7QD07_CHOCR, R7QRX2_CHOCR -> Phenylpropanoid biosynthesis, and Glutathione S-transferase, C-terminal
R7Q6I0_CHOCR, R7Q744_CHOCR, R7QI16_CHOCR, R7QJE8_CHOCR, R7QMD7_CHOCR, R7QNT9_CHOCR -> Glutathione biosynthetic process, and Peptide catabolic process
R7Q1G0_CHOCR, R7Q7K6_CHOCR, R7Q7K7_CHOCR, R7QAF3_CHOCR, R7QBM3_CHOCR, R7QEG5_CHOCR, R7QF53_CHOCR, R7QFK1_CHOCR, R7QGP5_CHOCR, R7QJF1_CHOCR, R7QPI7_CHOCR, R7QR73_CHOCR -> Mixed, incl. L-phenylalanine catabolic process, and Glutathione S-transferase, C-terminal
R7QAF3_CHOCR, R7QBM3_CHOCR, R7QEG5_CHOCR, R7QFK1_CHOCR, R7QJF1_CHOCR -> Tyrosine catabolic process, and Fumarylacetoacetase-like, C-terminal
